Cysteine biosynthesis in Thermacetogenium phaeum DSM 12270

Genome GCF_000305935.1 (Clostridia); 3 of 8 orthologous groups present.

- CysH, Phosphoadenylyl sulfate (PAPS) reductase (COG0175; EC 1.8.4.8): TPH_RS08465 (WP_015050783.1, 273 aa)
  [thioredoxin]-disulfide + sulfite + adenosine 3',5'-bisphosphate + 2 H(+) = [thioredoxin]-dithiol + 3'-phosphoadenylyl sulfate
- CysE, Serine acetyltransferase (COG1045; EC 2.3.1.30): TPH_RS02500 (WP_015049652.1, 231 aa)
  L-serine + acetyl-CoA = O-acetyl-L-serine + CoA
- CysK, Cysteine synthase (COG0031; EC 2.5.1.47): TPH_RS10360 (WP_015051158.1, 309 aa), TPH_RS13405 (WP_015051725.1, 453 aa)
  O-acetyl-L-serine + hydrogen sulfide = L-cysteine + acetate
Not found in this genome: CysN (COG2895), MET3 (COG2046), CysC (COG0529), CysJ (COG0369), CysI (COG0155)
